Galactose metabolism in Oryzomonas japonica

Class: Carbohydrate metabolism. Proteins placed by automatic annotation (unreviewed entries).

Member: UDP-glucose 4-epimerase (EC 5.1.3.2). Genes: galE (F6V25_10530, A0A7J4ZR35)
  UDP-alpha-D-glucose = UDP-alpha-D-galactose [RHEA:22168]
Other members. Genes: galT (F6V25_09190, A0A7J4ZQW9)
